Organism: Selaginella moellendorffii

Inferred computationally, by protein orthology, from the curated rice pathway; names of forms and residue numbers follow that pathway's proteins.

Steps (the source gives no order):

1. isopentenyl-diphosphate delta-isomerase
Equation: IPPP => DMAPP
Location: plastid stroma
Catalysed by: Homologues of hydrolase (LOC_OS07G36190.1), isopentenyl-diphosphate delta-isomerase activity (EC 5.3.3.2)
Where:
  IPPP = isopentenyl diphosphate(3-)
  DMAPP = prenyl diphosphate
  Homologues of hydrolase (LOC_OS07G36190.1) = any of LOC9634982, LOC9641992
Follows, from another pathway: 1-hydroxy-2-methyl-2-(E)-butenyl 4-diphosphate+NAD(P)H+H+->delta3-isopentenyl-PP+NAD(P)++H2O

2. a trans-polyisoprenyln-PP+delta3-isopentenyl-PP->a trans-polyisoprenyln-PP+diphosphate
Equation: a trans-polyisoprenyln-PP + IPPP => a trans-polyisoprenyln-PP + PPi
Location: plastid stroma
Catalysed by: Homologues of polyprenyl synthetase (LOC_OS05G50550.1), transferase activity, transferring alkyl or aryl (other than methyl) groups (EC 2.5, 2.5.1)
Where:
  Homologues of polyprenyl synthetase (LOC_OS05G50550.1) = any of LOC9635849, LOC9652997

3. di-trans,poly-cis-decaprenylcistransferase
Equation: a cis,trans-polyisoprenyln-PP + IPPP => a cis,trans-polyisoprenyln-PP + PPi
Location: plastid stroma
Catalysed by: LOC9629048, transferase activity, transferring alkyl or aryl (other than methyl) groups (EC 2.5, 2.5.1)

Genes (5): LOC9629048, LOC9634982, LOC9635849, LOC9641992, LOC9652997

Name of the pathway: Polyisoprenoid biosynthesis
Plant Reactome R-SMO-1119367; GO: isoprenoid biosynthetic process (GO:0008299)

Part of: Secondary metabolism